One subsystem of 2714353.3 (emmamglass/ProbioticsAndWomensHealth), a genome-scale metabolic model of Vescimonas fastidiosa: 14 reactions and 17 genes.
The model file names no subsystems; reactions are grouped by the subsystem or pathway that their identifiers have in BiGG, VMH, KEGG or MetaCyc, so a group may be only a fragment of its pathway.
Gene identifiers with a prefix, such as ova:OBV_23590, appear to be sequence matches in KEGG and can belong to other species.

1. Rxnbwi-19.X, EC 2.7.1.23
   ATP + NAD <=> NADP + ADP + H+  (cytosol)
   Genes: ova:OBV_23590

2. NAD diphosphatase, EC 3.6.1.22, 3.6.1.9
   H2O + NAD => AMP + 2 H+ + Nicotinamide ribonucleotide  (cytosol)
   Genes: mthd:A3224_06475

3. Nicotinamide ribonucleotide phosphohydrolase, EC 3.1.3.5
   Nicotinamide ribonucleotide + H2O <=> N-Ribosylnicotinamide + Phosphate  (cytosol)
   Genes: cpas:Clopa_3896 or fpra:CG447_02090 or bana:BARAN1_0251

4. N-Ribosylnicotinamide:orthophosphate ribosyltransferase, EC 2.4.2.1
   Phosphate + N-Ribosylnicotinamide <=> Nicotinamide + H+ + Ribose 1-phosphate  (cytosol)
   Genes: ciu:G4D55_05720 or apv:Apar_0977 or obj:EIO64_12160

5. Nicotinate D-ribonucleoside:orthophosphate ribosyltransferase, EC 2.4.2.1
   Nicotinate D-ribonucleoside + Phosphate <=> Niacin + H+ + Ribose 1-phosphate  (cytosol)
   Genes: ciu:G4D55_05720 or apv:Apar_0977 or obj:EIO64_12160

6. Nicotinate Phosphoribosyltransferase, EC 2.4.2.11
   PPi + Nicotinate ribonucleotide <=> PRPP + Niacin  (cytosol)
   Genes: ova:OBV_27750 or aaxa:NCTC10138_01451

7. nicotinate:NADP+ 6-oxidoreductase (hydroxylating), EC 1.17.1.5
   H2O + NADP + Niacin <=> 6-Hydroxynicotinate + NADPH + H+  (cytosol)
   Genes: cpat:CLPA_c02880

8. ATP:N-ribosylnicotinamide 5'-phosphotransferase, EC 2.7.1.22
   ATP + N-Ribosylnicotinamide <=> ADP + H+ + Nicotinamide ribonucleotide  (cytosol)
   Genes: smf:Smon_0517

9. Atp:Nicotinamide-Nucleotide Adenylyltransferase, Nucleus, EC 2.7.7.1, 2.7.7.18
   ATP + Nicotinamide ribonucleotide <=> NAD + PPi  (cytosol)
   Genes: mul:MUL_3692 or smf:Smon_0517 or obj:EIO64_03080 or pru:PRU_2546

10. Nicotinamide-D-ribonucleotide amidohydrolase, EC 3.5.1.42
   H2O + Nicotinamide ribonucleotide <=> NH3 + Nicotinate ribonucleotide  (cytosol)
   Genes: obj:EIO64_09785

11. Nicotinate D-ribonucleotide phosphohydrolase, EC 3.1.3.5
   Nicotinate ribonucleotide + H2O => Nicotinate D-ribonucleoside + Phosphate  (cytosol)
   Genes: cpas:Clopa_3896 or fpra:CG447_02090 or bana:BARAN1_0251

12. Atp:Nicotinamide-Nucleotide Adenylyltransferase, Nucleus, EC 2.7.7.1, 2.7.7.18
   ATP + Nicotinate ribonucleotide => Deamido-NAD + PPi  (cytosol)
   Genes: mul:MUL_3692 or smf:Smon_0517 or obj:EIO64_03080 or pru:PRU_2546

13. Nad(+) Synthetase, EC 6.3.1.5, 6.3.5.1
   ATP + NH3 + Deamido-NAD => NAD + PPi + AMP + 2 H+  (cytosol)
   Genes: euu:ADJ67_02230

14. Deamino-NAD+ nucleotidohydrolase, EC 3.6.1.22, 3.6.1.9
   H2O + Deamido-NAD <=> AMP + 2 H+ + Nicotinate ribonucleotide  (cytosol)
   Genes: mthd:A3224_06475

Genes: cpas:Clopa_3896, fpra:CG447_02090, bana:BARAN1_0251, ciu:G4D55_05720, apv:Apar_0977, obj:EIO64_12160, ova:OBV_23590, mul:MUL_3692, smf:Smon_0517, obj:EIO64_03080, pru:PRU_2546, ova:OBV_27750, aaxa:NCTC10138_01451, cpat:CLPA_c02880, obj:EIO64_09785, euu:ADJ67_02230, mthd:A3224_06475

Subsystem: Nicotinate and nicotinamide metabolism